A KEGG organism pathway
Organism: Metallosphaera javensis (Prokaryotes > Archaea > Thermoproteota > Metallosphaera)
Genes are placed on KEGG's reference pathway by orthology. The organism may not use every step.

## Reaction sequence 1
(1) Phosphoenolpyruvate + CO2 => Oxaloacetate. Orthophosphate + Oxaloacetate <=> H2O + Phosphoenolpyruvate + CO2 (R00345, EC 4.1.1.31). Catalysed by phosphoenolpyruvate carboxylase: MjAS7_1528.
(2) Oxaloacetate <=> (S)-Malate. (S)-Malate + NAD+ <=> Oxaloacetate + NADH + H+ (R00342, EC 1.1.1.37). Catalysed by malate dehydrogenase: MjAS7_1171.

## Further reactions
Pyruvate <=> Acetyl-CoA. 2 Reduced ferredoxin + Acetyl-CoA + CO2 + 2 H+ <=> 2 Oxidized ferredoxin + Pyruvate + CoA (R01196, EC 1.2.7.1, 1.2.7.11). Catalysed by pyruvate ferredoxin oxidoreductase alpha subunit: MjAS7_0934, MjAS7_1250, MjAS7_2203; pyruvate ferredoxin oxidoreductase beta subunit: MjAS7_0935, MjAS7_1251, MjAS7_2202; pyruvate ferredoxin oxidoreductase delta subunit: MjAS7_0933, MjAS7_1249, MjAS7_2204; pyruvate ferredoxin oxidoreductase gamma subunit: MjAS7_0932, MjAS7_1248; 2-oxoglutarate/2-oxoacid ferredoxin oxidoreductase subunit alpha: MjAS7_1275; 2-oxoglutarate/2-oxoacid ferredoxin oxidoreductase subunit beta: MjAS7_1274.
Enzyme N6-(dihydrolipoyl)lysine <=> Enzyme N6-(lipoyl)lysine. Enzyme N6-(dihydrolipoyl)lysine + NAD+ <=> Enzyme N6-(lipoyl)lysine + NADH + H+ (R07618, EC 1.8.1.4). Catalysed by dihydrolipoyl dehydrogenase: MjAS7_0271, MjAS7_0310, MjAS7_2082, MjAS7_2649.
Pyruvate <=> Phosphoenolpyruvate. ATP + Pyruvate + H2O <=> AMP + Phosphoenolpyruvate + Orthophosphate (R00199, EC 2.7.9.2). Catalysed by pyruvate, water dikinase: MjAS7_2819.
Phosphoenolpyruvate => Pyruvate. ATP + Pyruvate <=> ADP + Phosphoenolpyruvate (R00200, EC 2.7.1.40). Catalysed by pyruvate kinase: MjAS7_2483.
Acetyl phosphate => Acetate. Acetyl phosphate + H2O <=> Acetate + Orthophosphate (R00317, EC 3.6.1.7). Catalysed by acylphosphatase: MjAS7_2817.
Acetate <=> Acetyl-CoA. ATP + Acetate + CoA <=> ADP + Acetyl-CoA + Orthophosphate (R00229, EC 6.2.1.13). Catalysed by acetate---CoA ligase (ADP-forming): MjAS7_2465.
Acetate <=> Acetyl adenylate. ATP + Acetate <=> Diphosphate + Acetyl adenylate (R00316, EC 6.2.1.1). Catalysed by acetyl-CoA synthetase: MjAS7_0887, MjAS7_2346, MjAS7_2413.
Acetyl adenylate <=> Acetyl-CoA. Acetyl adenylate + CoA <=> AMP + Acetyl-CoA (R00236, EC 6.2.1.1). Catalysed by acetyl-CoA synthetase: MjAS7_0887, MjAS7_2346, MjAS7_2413.
Acetyl-CoA => Acetoacetyl-CoA. 2 Acetyl-CoA <=> CoA + Acetoacetyl-CoA (R00238, EC 2.3.1.9). Catalysed by acetyl-CoA C-acetyltransferase: MjAS7_0890, MjAS7_0891, MjAS7_1066, MjAS7_1082, MjAS7_1422, MjAS7_2762.
(S)-Malate <=> Pyruvate. (S)-Malate + NAD+ <=> Pyruvate + CO2 + NADH + H+ (R00214, EC 1.1.1.38). Catalysed by malate dehydrogenase (oxaloacetate-decarboxylating): MjAS7_0618, MjAS7_2135.
Acetate <=> Acetyl-CoA. Succinyl-CoA + Acetate <=> Acetyl-CoA + Succinate (R10343, EC 2.8.3.18). Catalysed by succinyl-CoA:acetate CoA-transferase: MjAS7_2225.
Acetyl-CoA => alpha-Isopropylmalate. alpha-Isopropylmalate + CoA <=> Acetyl-CoA + 3-Methyl-2-oxobutanoic acid + H2O (R01213, EC 2.3.3.13). Catalysed by 2-isopropylmalate synthase: MjAS7_0399, MjAS7_1385, MjAS7_2054, MjAS7_2894.
Phosphoenolpyruvate => Pyruvate. Nucleoside triphosphate + Pyruvate <=> NDP + Phosphoenolpyruvate (R02320, EC 2.7.1.40). Catalysed by pyruvate kinase: MjAS7_2483.
Oxaloacetate <=> Phosphoenolpyruvate. GTP + Oxaloacetate <=> GDP + Phosphoenolpyruvate + CO2 (R00431, EC 4.1.1.32). Catalysed by phosphoenolpyruvate carboxykinase (GTP): MjAS7_2545.
Oxaloacetate <=> Phosphoenolpyruvate. ITP + Oxaloacetate <=> IDP + Phosphoenolpyruvate + CO2 (R00726, EC 4.1.1.32). Catalysed by phosphoenolpyruvate carboxykinase (GTP): MjAS7_2545.
(S)-Malate <=> Fumarate. (S)-Malate <=> Fumarate + H2O (R01082, EC 4.2.1.2). Catalysed by fumarate hydratase, class II: MjAS7_2555.
Ethanol <=> Acetaldehyde. Ethanol + NAD+ <=> Acetaldehyde + NADH + H+ (R00754, EC 1.1.1.1). Catalysed by alcohol dehydrogenase, propanol-preferring: MjAS7_2283.

## Compounds on the reference map, across all species
Pyruvate; Acetyl-CoA; Acetate; Oxaloacetate; Succinate; Formate; Thiamin diphosphate; Phosphoenolpyruvate; Malonyl-CoA; Acetaldehyde; Fumarate; (S)-Malate; (S)-Lactate; Acetyl phosphate; (R)-Lactate; Acetoacetyl-CoA; (S)-Lactaldehyde; Ethanol; Methylglyoxal; (R)-Lactaldehyde; (R)-2-Hydroxybutane-1,2,4-tricarboxylate; (R)-2-Ethylmalate; alpha-Isopropylmalate; Acetylenedicarboxylate; (R)-S-Lactoylglutathione; 2-Hydroxyethylenedicarboxylate; 2-(alpha-Hydroxyethyl)thiamine diphosphate; Acetyl adenylate; 2-Propylmalate; Enzyme N6-(lipoyl)lysine; Enzyme N6-(dihydrolipoyl)lysine; [Dihydrolipoyllysine-residue acetyltransferase] S-acetyldihydrolipoyllysine

The pathway described above: Pyruvate metabolism - Metallosphaera javensis
KEGG pathway mjn00620
Class: Metabolism > Carbohydrate metabolism

## Modules complete in this genome
CAM (Crassulacean acid metabolism), dark (M00168)
Pyruvate oxidation, pyruvate => acetyl-CoA (M00307)

## Related pathways
Glycolysis / Gluconeogenesis; Citrate cycle (TCA cycle); Fatty acid biosynthesis; Alanine, aspartate and glutamate metabolism; Glycine, serine and threonine metabolism; Valine, leucine and isoleucine biosynthesis; Lysine biosynthesis; Glyoxylate and dicarboxylate metabolism; Propanoate metabolism; Butanoate metabolism; Nicotinate and nicotinamide metabolism
